A KEGG organism pathway
Organism: Thioclava litoralis (Prokaryotes > Bacteria > Alphaproteobacteria > Thioclava)
Projected from a reference pathway through KEGG orthologs, so not all of it need apply to this organism.
Only part of this genome's gene assignments is listed here.

Reaction sequence 1 (genes listed for only part of it)
(1) GTP => Formamidopyrimidine nucleoside triphosphate. GTP + H2O <=> Formamidopyrimidine nucleoside triphosphate (R00428, EC 3.5.4.16). Catalysed by GTP cyclohydrolase IB: folE2 (RPE78_01735).
(2) Formamidopyrimidine nucleoside triphosphate => 2,5-Diaminopyrimidine nucleoside triphosphate. Formamidopyrimidine nucleoside triphosphate + H2O <=> 2,5-Diaminopyrimidine nucleoside triphosphate + Formate (R05046, EC 3.5.4.16). Catalysed by GTP cyclohydrolase IB: folE2.
(3) 2,5-Diaminopyrimidine nucleoside triphosphate <=> 2,5-Diamino-6-(5'-triphosphoryl-3',4'-trihydroxy-2'-oxopentyl)-amino-4-oxopyrimidine (R05048, EC 3.5.4.16). Catalysed by GTP cyclohydrolase IB: folE2.
(4) 2,5-Diamino-6-(5'-triphosphoryl-3',4'-trihydroxy-2'-oxopentyl)-amino-4-oxopyrimidine => 7,8-Dihydroneopterin 3'-triphosphate. 7,8-Dihydroneopterin 3'-triphosphate + H2O <=> 2,5-Diamino-6-(5'-triphosphoryl-3',4'-trihydroxy-2'-oxopentyl)-amino-4-oxopyrimidine (R04639, EC 3.5.4.16). Catalysed by GTP cyclohydrolase IB: folE2.
(5) 7,8-Dihydroneopterin 3'-triphosphate => 6-Carboxy-5,6,7,8-tetrahydropterin. Reaction R09959.
(6) 6-Carboxy-5,6,7,8-tetrahydropterin => 7-Carboxy-7-carbaguanine. 6-Carboxy-5,6,7,8-tetrahydropterin <=> 7-Carboxy-7-carbaguanine + Ammonia (R10002, EC 4.3.99.3). Catalysed by 7-carboxy-7-deazaguanine synthase: queE (RPE78_14095).
(7) 7-Carboxy-7-carbaguanine => 7-Cyano-7-carbaguanine. 2 ATP + Ammonia + 7-Carboxy-7-carbaguanine <=> 2 AMP + 2 Diphosphate + 7-Cyano-7-carbaguanine (R09978, EC 6.3.4.20). Catalysed by 7-cyano-7-deazaguanine synthase: queC (RPE78_06310).
(8) 7-Cyano-7-carbaguanine => 7-Aminomethyl-7-carbaguanine. 7-Aminomethyl-7-carbaguanine + 2 NADP+ <=> 7-Cyano-7-carbaguanine + 2 NADPH + 2 H+ (R07605, EC 1.7.1.13). Catalysed by 7-cyano-7-deazaguanine reductase: queF (RPE78_13220).

Further reactions
* 6-(Hydroxymethyl)-7,8-dihydropterin => 6-Hydroxymethyl-7,8-dihydropterin diphosphate. ATP + 6-(Hydroxymethyl)-7,8-dihydropterin <=> AMP + 6-Hydroxymethyl-7,8-dihydropterin diphosphate (R03503, EC 2.7.6.3). Catalysed by 2-amino-4-hydroxy-6-hydroxymethyldihydropteridine diphosphokinase: folK (RPE78_03650).
* 6-(Hydroxymethyl)-7,8-dihydropterin => Dihydropteroate. 6-(Hydroxymethyl)-7,8-dihydropterin + 4-Aminobenzoate <=> Dihydropteroate + H2O (R03066, EC 2.5.1.15). Catalysed by dihydropteroate synthase: folP (RPE78_02315).
* 6-Hydroxymethyl-7,8-dihydropterin diphosphate => Dihydropteroate. 6-Hydroxymethyl-7,8-dihydropterin diphosphate + 4-Aminobenzoate <=> Diphosphate + Dihydropteroate (R03067, EC 2.5.1.15). Catalysed by dihydropteroate synthase: folP.
* GTP => 2,5-Diamino-6-(5-phospho-D-ribosylamino)pyrimidin-4(3H)-one. GTP + 4 H2O <=> Formate + 2,5-Diamino-6-(5-phospho-D-ribosylamino)pyrimidin-4(3H)-one + 2 Orthophosphate (R00425, EC 3.5.4.25). Catalysed by GTP cyclohydrolase II: ribA (RPE78_06590); 3,4-dihydroxy 2-butanone 4-phosphate synthase / GTP cyclohydrolase II: ribB (RPE78_02425).
* GTP => (8S)-3',8-Cyclo-7,8-dihydroguanosine 5'-triphosphate. GTP + S-Adenosyl-L-methionine + Reduced acceptor <=> (8S)-3',8-Cyclo-7,8-dihydroguanosine 5'-triphosphate + 5'-Deoxyadenosine + L-Methionine + Acceptor (R09394, EC 4.1.99.22). Catalysed by GTP 3',8-cyclase: moaA (RPE78_00745).
* (8S)-3',8-Cyclo-7,8-dihydroguanosine 5'-triphosphate => Precursor Z. (8S)-3',8-Cyclo-7,8-dihydroguanosine 5'-triphosphate + H2O <=> Precursor Z + Diphosphate (R11372, EC 4.6.1.17). Catalysed by cyclic pyranopterin monophosphate synthase: moaC (RPE78_11055).
* Molybdopterin => Adenylated molybdopterin. ATP + Molybdopterin <=> Diphosphate + Adenylated molybdopterin (R09726, EC 2.7.7.75). Catalysed by molybdopterin adenylyltransferase: mog (RPE78_06305).
* 4a-Hydroxytetrahydrobiopterin => Dihydrobiopterin. 4a-Hydroxytetrahydrobiopterin <=> Dihydrobiopterin + H2O (R04734, EC 4.2.1.96). Catalysed by 4a-hydroxytetrahydrobiopterin dehydratase: RPE78_08540.
* Molybdoenzyme molybdenum cofactor => Guanylyl molybdenum cofactor. Molybdoenzyme molybdenum cofactor + GTP <=> Guanylyl molybdenum cofactor + Diphosphate (R11581, EC 2.7.7.77). Catalysed by molybdenum cofactor guanylyltransferase: mobA (RPE78_07440).

Name of this pathway: Folate biosynthesis - Thioclava litoralis
KEGG pathway tlb00790
Class: Metabolism > Metabolism of cofactors and vitamins

Modules complete in this genome
* PreQ1 biosynthesis, GTP => 7-Aminomethyl-7-deazaguanine (M00988)
